Organism: Trochodendron aralioides
Source: MapMan bin assignment (PLAZA 5.0)

Genes assigned to this bin (5):
TAR623G0992, TAR627G1107, TAR623G0736, TAR627G0787, TAR623G1540

MapMan bin: Protein biosynthesis > ribosome biogenesis > small ribosomal subunit (SSU) > SSU processome > pre-40S ribosomal subunit nuclear assembly > assembly factor (UTP2/NOP14)
Identifier: 17.1.3.2.1.6
Parent bin: Protein biosynthesis > ribosome biogenesis > small ribosomal subunit (SSU) > SSU processome > pre-40S ribosomal subunit nuclear assembly
